Mureine biosynthesis in Euzebyella marina RN62

Genome GCF_003687485.1 (Bacteroidota); 11 of 11 orthologous groups present.

- MurA, UDP-N-acetylglucosamine enolpyruvyl transferase (COG0766; EC 2.5.1.7): D1013_RS13595 (WP_121849351.1, 435 aa), D1013_RS14160 (WP_121849456.1, 414 aa)
  phosphoenolpyruvate + UDP-N-acetyl-alpha-D-glucosamine = UDP-N-acetyl-3-O-(1-carboxyvinyl)-alpha-D-glucosamine + phosphate
- MurB, UDP-N-acetylmuramate dehydrogenase (COG0812; 1.3.1.98): D1013_RS06170 (WP_121848038.1, 338 aa)
  UDP-N-acetyl-alpha-D-muramate + NADP(+) = UDP-N-acetyl-3-O-(1-carboxyvinyl)-alpha-D-glucosamine + NADPH + H(+)
- MurC, UDP-N-acetylmuramate-alanine ligase (COG0773; EC 6.3.2.8): D1013_RS05775 (WP_121847966.1, 450 aa), D1013_RS17340 (WP_121850026.1, 452 aa)
  UDP-N-acetyl-alpha-D-muramate + L-alanine + ATP = UDP-N-acetyl-alpha-D-muramoyl-L-alanine + ADP + phosphate + H(+)
- MurD, UDP-N-acetylmuramoylalanine-D-glutamate ligase (COG0771; EC 6.3.2.9): D1013_RS05760 (WP_121847963.1, 447 aa)
  UDP-N-acetyl-alpha-D-muramoyl-L-alanine + D-glutamate + ATP = UDP-N-acetyl-alpha-D-muramoyl-L-alanyl-D-glutamate + ADP + phosphate + H(+)
- MurE, UDP-N-acetylmuramyl tripeptide synthase (COG0769; EC 6.3.2.13): D1013_RS05750 (WP_121847961.1, 487 aa)
  UDP-N-acetyl-alpha-D-muramoyl-L-alanyl-D-glutamate + meso-2,6-diaminopimelate + ATP = UDP-N-acetyl-alpha-D-muramoyl-L-alanyl-gamma-D-glutamyl-meso-2,6-diaminopimelate + ADP + phosphate + H(+)
- MurF, UDP-N-acetylmuramyl pentapeptide synthase (COG0770; EC 6.3.2.10): D1013_RS05085 (WP_121847844.1, 425 aa)
  UDP-N-acetyl-alpha-D-muramoyl-L-alanyl-gamma-D-glutamyl-L-lysine + D-alanyl-D-alanine + ATP = UDP-N-acetyl-alpha-D-muramoyl-L-alanyl-gamma-D-glutamyl-L-lysyl-D-alanyl-D-alanine + ADP + phosphate + H(+)
- Rfe, UDP-N-acetylmuramyl pentapeptide phosphotransferase/UDP-N-acetylglucosamine-1-phosphate transferase (COG0472; EC 2.7.8.13): D1013_RS01225 (WP_225621376.1, 392 aa), D1013_RS05755 (WP_121847962.1, 406 aa)
  UDP-N-acetyl-alpha-D-muramoyl-L-alanyl-gamma-D-glutamyl-L-lysyl-D-alanyl-D-alanine + di-trans,octa-cis-undecaprenyl phosphate = Mur2Ac(oyl-L-Ala-gamma-D-Glu-L-Lys-D-Ala-D-Ala)-di-trans,octa-cis-undecaprenyl diphosphate + UMP
- MurG, UDP-N-acetylglucosamine:LPS N-acetylglucosamine transferase (COG0707; EC 2.4.1.227): D1013_RS05770 (WP_121847965.1, 362 aa)
  Mur2Ac(oyl-L-Ala-gamma-D-Glu-L-Lys-D-Ala-D-Ala)-di-trans,octa-cis-undecaprenyl diphosphate + UDP-N-acetyl-alpha-D-glucosamine = beta-D-GlcNAc-(1->4)-Mur2Ac(oyl-L-Ala-gamma-D-Glu-L-Lys-D-Ala-D-Ala)-di-trans,octa-cis-undecaprenyl diphosphate + UDP + H(+)
- MurI, Glutamate racemase (COG0796; EC 5.1.1.3): D1013_RS05160 (WP_121847858.1, 262 aa)
  L-glutamate = D-glutamate
- DdlA, D-alanine-D-alanine ligase (COG1181; EC 6.3.2.4): D1013_RS06285 (WP_121850631.1, 325 aa)
  2 D-alanine + ATP = D-alanyl-D-alanine + ADP + phosphate + H(+)
- Alr, Alanine racemase (COG0787; EC 5.1.1.1): D1013_RS00285 (WP_121846983.1, 370 aa)
  L-alanine = D-alanine
